Cobalamine/B12 biosynthesis in Hartmannibacter diazotrophicus E19T

Genome GCF_900231165.1 (Alphaproteobacteria); 20 of 24 orthologous groups present.

- CysG, Uroporphyrinogen-III C-methyltransferase (COG0007; EC 2.1.1.107): HDIA_RS11870 (WP_099556356.1, 493 aa)
  uroporphyrinogen III + 2 S-adenosyl-L-methionine = precorrin-2 + 2 S-adenosyl-L-homocysteine + H(+)
- CobF, Precorrin-2 methylase (COG2243; EC 2.1.1.130): HDIA_RS15390 (WP_099556959.1, 258 aa)
  precorrin-2 + S-adenosyl-L-methionine = precorrin-3A + S-adenosyl-L-homocysteine + H(+)
- CobJ, Precorrin-3B methylase (COG1010; EC 2.1.1.131): HDIA_RS15395 (WP_099556960.1, 256 aa)
  precorrin-3B + S-adenosyl-L-methionine = precorrin-4 + S-adenosyl-L-homocysteine + 3 H(+)
- CobM, Precorrin-4 methylase (COG2875; EC 2.1.1.133;EC 2.1.1.271): HDIA_RS15410 (WP_099556962.1, 259 aa)
  precorrin-4 + S-adenosyl-L-methionine = precorrin-5 + S-adenosyl-L-homocysteine; Co-precorrin-4 + S-adenosyl-L-methionine = Co-precorrin-5A + S-adenosyl-L-homocysteine + H(+)
- CobK, Precorrin-6x reductase (COG2099; EC 1.3.1.54): HDIA_RS19915 (WP_099557742.1, 248 aa)
  precorrin-6B + NADP(+) = precorrin-6A + NADPH + 2 H(+)
- CobL, Precorrin-6B methylase 1 (COG2241; EC 2.1.1.132): HDIA_RS15400 (WP_099556961.1, 404 aa)
  precorrin-6B + 2 S-adenosyl-L-methionine = precorrin-8X + 2 S-adenosyl-L-homocysteine + CO2 + 3 H(+)
- CobL, Precorrin-6B methylase 2 (COG2242; EC 2.1.1.132): HDIA_RS14300 (WP_157775657.1, 280 aa), HDIA_RS15400 (WP_099556961.1, 404 aa), HDIA_RS22200 (WP_099558135.1, 250 aa)
  precorrin-6B + 2 S-adenosyl-L-methionine = precorrin-8X + 2 S-adenosyl-L-homocysteine + CO2 + 3 H(+)
- CobH, Precorrin-8X methylmutase CbiC/CobH (COG2082; EC 5.4.99.61): HDIA_RS15385 (WP_099556958.1, 224 aa)
  precorrin-8X + 3 H(+) = hydrogenobyrinate
- CobB, Cobyrinic acid a,c-diamide synthase (COG1797; EC 6.3.5.9;EC6.3.5.11): HDIA_RS15415 (WP_099556963.1, 437 aa)
  hydrogenobyrinate + 2 L-glutamine + 2 ATP + 2 H2O = hydrogenobyrinate a,c-diamide + 2 L-glutamate + 2 ADP + 2 phosphate + 2 H(+); cob(II)yrinate + 2 L-glutamine + 2 ATP + 2 H2O = cob(II)yrinate a,c diamide + 2 L-glutamate + 2 ADP + 2 phosphate + 2 H(+)
- CobN, Cobalamin biosynthesis protein CobN, Mg-chelatase (COG1429; EC 6.6.1.2): HDIA_RS15375 (WP_099556956.1, 1117 aa)
  hydrogenobyrinate a,c-diamide + Co(2+) + ATP + H2O = cob(II)yrinate a,c diamide + ADP + phosphate + 5 H(+)
- CobT2, Cobalamin biosynthesis cobaltochelatase CobT subunit (COG4547; EC 6.6.1.2): HDIA_RS21805 (WP_099558068.1, 627 aa)
  hydrogenobyrinate a,c-diamide + Co(2+) + ATP + H2O = cob(II)yrinate a,c diamide + ADP + phosphate + 5 H(+)
- BtuR, ATP:corrinoid adenosyltransferase (COG2109; EC 2.5.1.17): HDIA_RS15350 (WP_099556951.1, 203 aa)
  (1) 2 cob(II)alamin + reduced [electron-transfer flavoprotein] + 2 ATP = 2 adenosylcob(III)alamin + 2 triphosphate + oxidized [electron-transfer flavoprotein] + 3 H(+). (2) 2 cob(II)yrinate a,c diamide + reduced [electron-transfer flavoprotein] + 2 ATP = 2 adenosylcob(III)yrinate a,c-diamide + 2 triphosphate + oxidized [electron-transfer flavoprotein] + 3 H(+)
- PduO, Cob(II)alamin adenosyltransferase (COG2096; EC 2.5.1.17): HDIA_RS22195 (WP_099558134.1, 192 aa)
  (1) 2 cob(II)alamin + reduced [electron-transfer flavoprotein] + 2 ATP = 2 adenosylcob(III)alamin + 2 triphosphate + oxidized [electron-transfer flavoprotein] + 3 H(+). (2) 2 cob(II)yrinate a,c diamide + reduced [electron-transfer flavoprotein] + 2 ATP = 2 adenosylcob(III)yrinate a,c-diamide + 2 triphosphate + oxidized [electron-transfer flavoprotein] + 3 H(+)
- CobQ, Cobyric acid synthase (COG1492; EC 6.3.5.10): HDIA_RS17155 (WP_245883926.1, 489 aa)
  adenosylcob(III)yrinate a,c-diamide + 4 L-glutamine + 4 ATP + 4 H2O = adenosylcob(III)yrate + 4 L-glutamate + 4 ADP + 4 phosphate + 4 H(+)
- CbiB, Cobalamin biosynthesis protein CobD/CbiB (COG1270; EC 6.3.1.10): HDIA_RS19905 (WP_197708051.1, 324 aa)
  (1) (R)-1-aminopropan-2-yl phosphate + adenosylcob(III)yrate + ATP = adenosylcob(III)inamide phosphate + ADP + phosphate + H(+). (2) (R)-1-aminopropan-2-ol + adenosylcob(III)yrate + ATP = adenosylcob(III)inamide + ADP + phosphate + H(+)
- CobU, Adenosyl cobinamide kinase/adenosyl cobinamide phosphate guanylyltransferase (COG2087; EC 2.7.7.62;EC 2.7.1.156): HDIA_RS15190 (WP_099556929.1, 179 aa)
  adenosylcob(III)inamide phosphate + GTP + H(+) = adenosylcob(III)inamide-GDP + diphosphate; (1) adenosylcob(III)inamide + GTP = adenosylcob(III)inamide phosphate + GDP + H(+). (2) adenosylcob(III)inamide + ATP = adenosylcob(III)inamide phosphate + ADP + H(+)
- CobS, Cobalamin synthase CobS (adenosylcobinamide-GDP ribazoletransferase) (COG0368; EC 2.7.8.26): HDIA_RS07790 (WP_099555657.1, 257 aa)
  (1) alpha-ribazole + adenosylcob(III)inamide-GDP = adenosylcob(III)alamin + GMP + H(+). (2) alpha-ribazole 5'-phosphate + adenosylcob(III)inamide-GDP = adenosylcob(III)alamin 5'-phosphate + GMP + H(+)
- CbiG, Cobalt-precorrin 5A hydrolase (COG2073; EC 3.7.1.12): HDIA_RS15405 (WP_245883887.1, 135 aa)
  Co-precorrin-5A + H2O = Co-precorrin-5B + acetaldehyde + H(+)
- CbiD, Cobalt-precorrin-5B methyltransferase (COG1903; EC 2.1.1.195): HDIA_RS17160 (WP_099557273.1, 366 aa)
  Co-precorrin-5B + S-adenosyl-L-methionine = Co-precorrin-6A + S-adenosyl-L-homocysteine
- CobT, NaMN:DMB phosphoribosyltransferase (COG2038; EC 2.4.2.21): HDIA_RS07795 (WP_099555658.1, 341 aa)
  5,6-dimethylbenzimidazole + nicotinate beta-D-ribonucleotide = alpha-ribazole 5'-phosphate + nicotinate + H(+)
Not found in this genome: CobY (COG2266), CbiK (COG4822), SirB (COG2138), CbiZ (COG1865)
